GDP-alpha-D-mannose biosynthesis in Anser brachyrhynchus

Class: Nucleotide-sugar biosynthesis. Proteins placed by automatic annotation (unreviewed entries).

Sub-pathway: alpha-D-mannose 1-phosphate from D-fructose 6-phosphate
Step 1 of 2: mannose-6-phosphate isomerase (EC 5.3.1.8). Genes: MPI (A0A8B9CWI3)
  D-mannose 6-phosphate = D-fructose 6-phosphate [RHEA:12356]
Step 2 of 2: phosphomannomutase (EC 5.4.2.8). Genes: PMM2 (A0A8B9BJ48), PMM1 (A0A8B9BJA7)
  alpha-D-mannose 1-phosphate = D-mannose 6-phosphate [RHEA:11140]

Not placed at a step:
Other members. Genes: GMPPB (A0A8B9CQH1)
